DUMP biosynthesis in Peromyscus maniculatus bairdii

Class: Pyrimidine metabolism. Proteins placed by automatic annotation (unreviewed entries).

Sub-pathway: dUMP from dCTP (dUTP route)
Step 2 of 2: dUTP diphosphatase (EC 3.6.1.23). Genes: Dut (A0A6I9MGZ4)
  dUTP + H2O = dUMP + diphosphate + H(+) [RHEA:10248]
